# Starch and sucrose metabolism - Trichothermofontia sichuanensis
KEGG pathway tsz00500
Organism: Trichothermofontia sichuanensis (Prokaryotes > Bacteria > Cyanobacteriota > Trichothermofontia)
Derived from the reference map by orthology, which does not show that the pathway is active here.
Class: Metabolism > Carbohydrate metabolism

## Trehalose biosynthesis, D-glucose-1P => trehalose (module M00565, complete in this genome)
1) D-Glucose 1-phosphate => ADP-glucose. ATP + D-Glucose 1-phosphate <=> Diphosphate + ADP-glucose (R00948, EC 2.7.7.27). Catalysed by glucose-1-phosphate adenylyltransferase: OOK60_01345.
2) ADP-glucose => Amylose. ADP-glucose + Amylose <=> ADP + Amylose (R02421, EC 2.4.1.21). Catalysed by starch synthase: glgA (OOK60_18195).
3) Amylose <=> Starch (R02110, EC 2.4.1.18). Catalysed by 1,4-alpha-glucan branching enzyme: glgB (OOK60_00915), glgB (OOK60_10245); 1,4-alpha-glucan branching enzyme: OOK60_13700.
4) Starch => Maltodextrin. Starch + n H2O <=> (n+1) Maltodextrin (R11261, EC 3.2.1.68). Catalysed by isoamylase: glgX (OOK60_06425), glgX (OOK60_10095), glgX (OOK60_12795).
5) Maltodextrin <=> 1-alpha-D-[(1->4)-alpha-D-Glucosyl](n-1)-alpha-D-glucopyranoside (R01824, EC 5.4.99.15). Catalysed by (1->4)-alpha-D-glucan 1-alpha-D-glucosylmutase: treY (OOK60_09590).
6) 1-alpha-D-[(1->4)-alpha-D-Glucosyl](n-1)-alpha-D-glucopyranoside => alpha,alpha-Trehalose. 1-alpha-D-[(1->4)-alpha-D-Glucosyl](n-1)-alpha-D-glucopyranoside + H2O <=> alpha,alpha-Trehalose + Maltodextrin (R11256, EC 3.2.1.141). Catalysed by maltooligosyltrehalose trehalohydrolase: treZ (OOK60_09595).

## Glycogen degradation, glycogen => glucose-6P (module M00855, partly present)
1) Starch => D-Glucose 1-phosphate. Starch + Orthophosphate <=> Amylose + D-Glucose 1-phosphate (R02111, EC 2.4.1.1). Catalysed by glycogen phosphorylase: OOK60_02305, glgP (OOK60_07550), OOK60_15915; 4-alpha-glucanotransferase: malQ (OOK60_11390), malQ (OOK60_12810).
2) D-Glucose 1-phosphate <=> D-Glucose 6-phosphate (R08639, EC 5.4.2.2). Catalysed by phosphoglucomutase: OOK60_16820.

## Further reactions
* D-Glucose => D-Glucose 6-phosphate. ATP + D-Glucose <=> ADP + D-Glucose 6-phosphate (R00299, EC 2.7.1.2). Catalysed by glucokinase: OOK60_08515; glucokinase: OOK60_01715.
* D-Glucose 6-phosphate <=> D-Fructose 6-phosphate (R00771, EC 5.3.1.9). Catalysed by glucose-6-phosphate isomerase: OOK60_04805, OOK60_13255.
* Cellobiose => D-Glucose. Cellobiose + H2O <=> 2 D-Glucose (R00306, EC 3.2.1.21). Catalysed by beta-glucosidase: OOK60_07575.
* Cellodextrin => Cellobiose + D-Glucose. Cellodextrin + (n-2) H2O <=> (n-2) D-Glucose + Cellobiose (R02887, EC 3.2.1.21). Catalysed by beta-glucosidase: OOK60_07575.
* Starch <=> Dextrin + Maltose (R02112, EC 3.2.1.1, 3.2.1.133). Catalysed by cyclomaltodextrinase / maltogenic alpha-amylase / neopullulanase: OOK60_17095; maltose alpha-D-glucosyltransferase / alpha-amylase: treS (OOK60_12805).
* Maltose <=> alpha,alpha-Trehalose (R01557, EC 5.4.99.16). Catalysed by maltose alpha-D-glucosyltransferase / alpha-amylase: treS.
* Maltose => D-Glucose + Amylose. Amylose + n D-Glucose <=> n Maltose (R05196, EC 2.4.1.25). Catalysed by 4-alpha-glucanotransferase: malQ.
* Starch <=> Cyclomaltodextrin (R11260, EC 2.4.1.19). Catalysed by cyclomaltodextrin glucanotransferase: OOK60_09650.
* Cyclomaltodextrin => Maltodextrin. Cyclomaltodextrin + H2O <=> Maltodextrin (R03122, EC 3.2.1.54). Catalysed by cyclomaltodextrinase / maltogenic alpha-amylase / neopullulanase: OOK60_17095.
* Maltodextrin => Maltose. Maltodextrin + H2O <=> Maltose (R11262, EC 3.2.1.1, 3.2.1.133). Catalysed by cyclomaltodextrinase / maltogenic alpha-amylase / neopullulanase: OOK60_17095; maltose alpha-D-glucosyltransferase / alpha-amylase: treS.
* D-Fructose => D-Fructose 6-phosphate. ATP + D-Fructose <=> ADP + D-Fructose 6-phosphate (R00760, EC 2.7.1.4). Catalysed by fructokinase: OOK60_08005.
* beta-D-Glucoside => D-Glucose. beta-D-Glucoside + H2O <=> D-Glucose + ROH (R03527, EC 3.2.1.21). Catalysed by beta-glucosidase: OOK60_07575.

## Modules complete in this genome
* Trehalose biosynthesis, D-glucose-1P => trehalose (M00565)
* Glycogen biosynthesis, glucose-1P => glycogen/starch (M00854)
